Organism: Pseudohoeflea suaedae. Proteins placed by automatic annotation (unreviewed entries).

Sub-pathway: UDP-N-acetyl-alpha-D-glucosamine from N-acetyl-alpha-D-glucosamine 1-phosphate
Step 1 of 1: UDP-N-acetylglucosamine diphosphorylase (EC 2.7.7.23); glucosamine-1-phosphate N-acetyltransferase (EC 2.3.1.157). Genes: glmU (E2A64_09740, A0A4R5PRZ3)
  N-acetyl-alpha-D-glucosamine 1-phosphate + UTP + H(+) = UDP-N-acetyl-alpha-D-glucosamine + diphosphate [RHEA:13509]
  alpha-D-glucosamine 1-phosphate + acetyl-CoA = N-acetyl-alpha-D-glucosamine 1-phosphate + CoA + H(+) [RHEA:13725]

Pathway: UDP-N-acetyl-alpha-D-glucosamine biosynthesis (nucleotide-sugar biosynthesis) in Pseudohoeflea suaedae.
